# Maribellus comscasis WC007

Carbohydrate-active enzymes of this genome, by CAZy family (locus or protein name [GenBank protein]).
Taxonomy ID: 2681766
Lineage: cellular organisms; Bacteria; Pseudomonadati; FCB group; Bacteroidota/Chlorobiota group; Bacteroidota; Bacteroidia; Marinilabiliales; Prolixibacteraceae; Maribellus
Glycoside Hydrolases (GH) in 270 proteins; GlycosylTransferases (GT) in 63 proteins; Polysaccharide Lyases (PL) in 15 proteins; Carbohydrate Esterases (CE) in 16 proteins; Auxiliary Activitys (AA) in 1 proteins; Carbohydrate-Binding Modules (CBM) in 15 proteins

GH2 (25): GM418_28695 [QGY47506.1]; GM418_08450 [QGY43685.1]; GM418_24495 [QGY46701.1]; GM418_29045 [QGY47569.1]; GM418_11725 [QGY44301.1]; GM418_28235 [QGY47415.1]; GM418_05760 [QGY43181.1]; GM418_29040 [QGY47568.1]; GM418_24490 [QGY48213.1]; GM418_29030 [QGY47566.1]; GM418_10260 [QGY44026.1]; GM418_11065 [QGY44179.1]; GM418_29050 [QGY47570.1]; GM418_15455 [QGY45018.1]; GM418_25040 [QGY46803.1]; GM418_11775 [QGY44311.1]; GM418_13350 [QGY44612.1]; GM418_11615 [QGY44279.1]; GM418_29025 [QGY47565.1]; GM418_24200 [QGY46649.1]; GM418_24355 [QGY46677.1]; GM418_24885 [QGY46774.1]; GM418_29035 [QGY47567.1]; GM418_28985 [QGY47558.1]; GM418_08745 [QGY43742.1]
GH2+CBMnc+GH2 (1): GM418_08165 [QGY43634.1]
GH3 (6): GM418_10470 [QGY48096.1]; GM418_03535 [QGY48036.1]; GM418_17050 [QGY45319.1]; GM418_26405 [QGY47064.1]; GM418_10475 [QGY44065.1]; GM418_19250 [QGY45729.1]
GH5 (5): GM418_15800 [QGY45078.1]; GM418_00660 [QGY42217.1]; GM418_08240 [QGY43648.1]; GM418_29005 [QGY48247.1]; GM418_30245 [QGY48256.1]
GH5+CBM4 (1): GM418_24550 [QGY46710.1]
GH9 (1): GM418_09480 [QGY43879.1]
GH10 (1): GM418_18700 [QGY45627.1]
GH13 (4): GM418_10210 (PulA) [QGY44016.1]; GM418_28400 [QGY47448.1]; GM418_07810 [QGY43568.1]; GM418_01985 [QGY42465.1]
GH15 (1): GM418_22460 [QGY46324.1]
GH16 (3): GM418_28780 [QGY47521.1]; GM418_24540 [QGY48215.1]; GM418_18590 [QGY45605.1]
GH20 (5): GM418_30240 [QGY47788.1]; GM418_07505 [QGY43510.1]; GM418_21520 [QGY46152.1]; GM418_27895 (fragment) [QGY47351.1]; GM418_03060 [QGY42668.1]
GH23 (2): GM418_06565 [QGY43333.1]; GM418_15780 [QGY45074.1]
GH23+CBM50+CBM50 (1): GM418_06430 [QGY43307.1]
GH26 (2): GM418_11610 [QGY44278.1]; GM418_10535 [QGY44077.1]
GH27 (2): GM418_09265 [QGY43840.1]; GM418_06700 [QGY43358.1]
GH28 (7): GM418_05135 [QGY48047.1]; GM418_28250 [QGY47418.1]; GM418_16435 [QGY45203.1]; GM418_28255 [QGY47419.1]; GM418_27620 [QGY47298.1]; GM418_09960 [QGY43969.1]; GM418_18510 [QGY45590.1]
GH29 (30): GM418_22030 [QGY46242.1]; GM418_16560 [QGY45224.1]; GM418_27230 [QGY47223.1]; GM418_15420 [QGY45012.1]; GM418_07260 [QGY43464.1]; GM418_30390 [QGY47810.1]; GM418_02360 [QGY42536.1]; GM418_23525 [QGY46522.1]; GM418_02570 [QGY42573.1]; GM418_27155 [QGY47209.1]; GM418_27250 [QGY47227.1]; GM418_07230 [QGY43458.1]; GM418_03730 [QGY42791.1]; GM418_07215 [QGY43455.1]; GM418_02385 [QGY42540.1]; GM418_02370 [QGY48026.1]; GM418_07240 [QGY43460.1]; GM418_20375 [QGY45943.1]; GM418_07365 [QGY43483.1]; GM418_02355 [QGY42535.1]; GM418_30385 [QGY47809.1]; GM418_07575 [QGY43524.1]; GM418_02365 [QGY42537.1]; GM418_02920 [QGY42642.1]; GM418_22540 [QGY46338.1]; GM418_25855 [QGY46960.1]; GM418_07350 [QGY43481.1]; GM418_30400 [QGY47812.1]; GM418_27035 [QGY47186.1]; GM418_12445 [QGY48112.1]
GH30 (1): GM418_10250 [QGY44024.1]
GH31 (5): GM418_25005 [QGY48219.1]; GM418_15795 [QGY45077.1]; GM418_16510 [QGY45215.1]; GM418_21525 [QGY48180.1]; GM418_12850 [QGY44515.1]
GH32 (1): GM418_12030 [QGY44358.1]
GH33 (7): GM418_27590 [QGY47292.1]; GM418_11540 [QGY44265.1]; GM418_03620 [QGY48038.1]; GM418_26065 [QGY47002.1]; GM418_26135 [QGY48226.1]; GM418_11505 [QGY44258.1]; GM418_11570 [QGY44271.1]
GH36 (8): GM418_21595 [QGY46165.1]; GM418_31230 [QGY47969.1]; GM418_01925 [QGY42453.1]; GM418_23405 [QGY46501.1]; GM418_01450 [QGY42366.1]; GM418_10765 [QGY44122.1]; GM418_14220 [QGY44782.1]; GM418_23395 [QGY46499.1]
GH38 (2): GM418_26160 [QGY47019.1]; GM418_16520 [QGY45217.1]
GH39 (1): GM418_22035 [QGY46243.1]
GH42 (1): GM418_14290 [QGY44795.1]
GH43 (12): GM418_08515 [QGY43696.1]; GM418_28755 [QGY47516.1]; GM418_08365 [QGY43669.1]; GM418_28925 [QGY47548.1]; GM418_24910 [QGY46779.1]; GM418_24370 [QGY46680.1]; GM418_29010 [QGY47562.1]; GM418_28260 [QGY47420.1]; GM418_08350 [QGY43666.1]; GM418_00065 [QGY42104.1]; GM418_29015 [QGY47563.1]; GM418_05145 [QGY43066.1]
GH43+CBM32 (1): GM418_14325 [QGY44802.1]
GH43+CBM91 (1): GM418_08355 [QGY43667.1]
GH43+GH43 (1): GM418_14285 [QGY44794.1]
GH50 (1): GM418_10255 [QGY44025.1]
GH51 (6): GM418_11705 [QGY44297.1]; GM418_00070 [QGY42105.1]; GM418_29020 [QGY47564.1]; GM418_28485 [QGY47465.1]; GM418_14280 [QGY44793.1]; GM418_24380 [QGY48210.1]
GH53 (1): GM418_28010 [QGY47373.1]
GH57 (2): GM418_21680 [QGY46180.1]; GM418_07830 [QGY43572.1]
GH73+CBM50 (1): GM418_22170 [QGY46268.1]
GH76 (1): GM418_08330 [QGY43662.1]
GH77 (1): GM418_17970 (MalQ) [QGY45488.1]
GH78 (14): GM418_02150 [QGY42495.1]; GM418_03680 [QGY42782.1]; GM418_03610 [QGY42770.1]; GM418_02620 [QGY42582.1]; GM418_07425 [QGY43494.1]; GM418_07415 [QGY43492.1]; GM418_06625 [QGY48061.1]; GM418_02260 [QGY42517.1]; GM418_02750 [QGY42608.1]; GM418_24210 [QGY46651.1]; GM418_18705 [QGY45628.1]; GM418_16820 [QGY45274.1]; GM418_07420 [QGY43493.1]; GM418_03655 [QGY42778.1]
GH79 (1): GM418_21645 [QGY46174.1]
GH88 (3): GM418_02685 [QGY42595.1]; GM418_27220 [QGY47221.1]; GM418_14940 [QGY44917.1]
GH92 (18): GM418_03735 [QGY42792.1]; GM418_25035 [QGY46802.1]; GM418_28480 [QGY47464.1]; GM418_02535 [QGY42566.1]; GM418_03615 [QGY42771.1]; GM418_28095 [QGY48241.1]; GM418_14790 [QGY44890.1]; GM418_20835 [QGY46026.1]; GM418_25055 [QGY46806.1]; GM418_24060 [QGY46622.1]; GM418_30280 [QGY47793.1]; GM418_18695 [QGY45626.1]; GM418_00885 [QGY42260.1]; GM418_03740 [QGY42793.1]; GM418_26165 [QGY47020.1]; GM418_25070 [QGY46809.1]; GM418_00880 [QGY42259.1]; GM418_08335 [QGY43663.1]
GH94 (1): GM418_26495 [QGY47082.1]
GH95 (3): GM418_02950 [QGY42648.1]; GM418_10490 [QGY44068.1]; GM418_25010 [QGY48220.1]
GH97 (7): GM418_18735 [QGY45634.1]; GM418_28730 [QGY47512.1]; GM418_14010 [QGY44742.1]; GM418_02045 (fragment) [QGY48022.1]; GM418_12115 [QGY44374.1]; GM418_10650 [QGY44099.1]; GM418_26985 [QGY47176.1]
GH105 (6): GM418_28885 [QGY47542.1]; GM418_24035 [QGY46617.1]; GM418_24795 [QGY46757.1]; GM418_09975 [QGY43972.1]; GM418_14190 [QGY44776.1]; GM418_01930 [QGY42454.1]
GH106 (12): GM418_03640 [QGY42775.1]; GM418_03650 [QGY42777.1]; GM418_28240 [QGY47416.1]; GM418_02765 [QGY42611.1]; GM418_16450 [QGY45206.1]; GM418_25475 [QGY46887.1]; GM418_02755 [QGY42609.1]; GM418_07410 [QGY43491.1]; GM418_27055 [QGY47190.1]; GM418_11510 [QGY44259.1]; GM418_22045 [QGY46245.1]; GM418_28785 [QGY47522.1]
GH109 (1): GM418_24120 [QGY46633.1]
GH110 (1): GM418_01275 [QGY42333.1]
GH116 (3): GM418_02420 [QGY42546.1]; GM418_27195 [QGY47216.1]; GM418_21590 [QGY46164.1]
GH117 (9): GM418_28810 [QGY47527.1]; GM418_08410 [QGY43678.1]; GM418_28685 [QGY47504.1]; GM418_08400 [QGY43676.1]; GM418_28715 [QGY47510.1]; GM418_28760 [QGY47517.1]; GM418_31095 [QGY47944.1]; GM418_09970 [QGY43971.1]; GM418_18730 [QGY45633.1]
GH120 (1): GM418_31185 [QGY47960.1]
GH125 (1): GM418_08340 [QGY43664.1]
GH127 (2): GM418_14295 [QGY44796.1]; GM418_08440 [QGY43683.1]
GH130 (4): GM418_21430 [QGY46135.1]; GM418_03040 [QGY48031.1]; GM418_23285 [QGY46477.1]; GM418_08360 [QGY43668.1]
GH133 (1): GM418_07820 [QGY43570.1]
GH137 (1): GM418_01315 [QGY42340.1]
GH140 (3): GM418_05550 [QGY43141.1]; GM418_18515 [QGY45591.1]; GM418_00690 [QGY42223.1]
GH141 (2): GM418_27165 [QGY47211.1]; GM418_31175 [QGY47958.1]
GH142 (1): GM418_08435 [QGY43682.1]
GH146 (1): GM418_04700 [QGY42981.1]
GH154 (1): GM418_08215 [QGY43643.1]
GH159 (2): GM418_28950 [QGY47552.1]; GM418_28245 [QGY47417.1]
GH171 (1): GM418_17055 [QGY45320.1]
GH172 (4): GM418_02430 [QGY42548.1]; GM418_27615 [QGY47297.1]; GM418_28000 [QGY47371.1]; GM418_10305 [QGY48093.1]
GH177 (5): GM418_07190 [QGY48065.1]; GM418_15645 [QGY45052.1]; GM418_15620 [QGY48130.1]; GM418_08905 [QGY43772.1]; GM418_07875 [QGY43581.1]
GHnc (7): GM418_00705 [QGY42226.1]; GM418_30455 [QGY47823.1]; GM418_03660 [QGY48039.1]; GM418_28740 [QGY47513.1]; GM418_30920 [QGY47910.1]; GM418_28930 [QGY47549.1]; GM418_30415 [QGY47815.1]
GT1 (1): GM418_03150 [QGY42684.1]
GT2 (23): GM418_18350 [QGY45562.1]; GM418_03450 [QGY42740.1]; GM418_22955 [QGY46416.1]; GM418_23785 [QGY46569.1]; GM418_02965 [QGY42651.1]; GM418_19060 [QGY45694.1]; GM418_07870 [QGY43580.1]; GM418_09015 [QGY43794.1]; GM418_12495 [QGY44448.1]; GM418_20420 [QGY45947.1]; GM418_09700 [QGY43920.1]; GM418_19065 [QGY48160.1]; GM418_17560 [QGY45414.1]; GM418_15585 [QGY45043.1]; GM418_04340 [QGY42911.1]; GM418_23780 [QGY46568.1]; GM418_06100 [QGY43244.1]; GM418_06080 [QGY48057.1]; GM418_15415 [QGY45011.1]; GM418_23085 [QGY46440.1]; GM418_23810 [QGY46574.1]; GM418_06135 [QGY43251.1]; GM418_22405 [QGY46314.1]
GT3 (1): GM418_18020 [QGY45498.1]
GT4 (16): GM418_07825 [QGY43571.1]; GM418_23795 [QGY46571.1]; GM418_09710 [QGY43922.1]; GM418_23300 [QGY46480.1]; GM418_09545 [QGY43892.1]; GM418_17625 [QGY45425.1]; GM418_05000 [QGY43038.1]; GM418_13985 [QGY44737.1]; GM418_12485 [QGY44446.1]; GM418_01975 [QGY42463.1]; GM418_04770 [QGY42993.1]; GM418_19055 [QGY45693.1]; GM418_21675 [QGY46179.1]; GM418_09685 [QGY43918.1]; GM418_21290 [QGY46109.1]; GM418_21215 [QGY46094.1]
GT5 (1): GM418_12280 (fragment) [QGY44407.1]
GT9 (1): GM418_12945 [QGY44534.1]
GT14 (1): GM418_05720 [QGY43173.1]
GT19 (1): GM418_20540 (LpxB) [QGY45970.1]
GT20 (1): GM418_22465 [QGY48190.1]
GT26 (1): GM418_09680 [QGY43917.1]
GT28 (1): GM418_06790 (MurG) [QGY43374.1]
GT30 (1): GM418_10235 [QGY44021.1]
GT35 (1): GM418_07835 (GlgP) [QGY43573.1]
GT51 (3): GM418_24345 [QGY46675.1]; GM418_09065 [QGY43804.1]; GM418_04235 (PbpC) [QGY48042.1]
GT81 (1): GM418_01980 [QGY42464.1]
GT105 (1): GM418_11750 [QGY44306.1]
GT119 (2): GM418_15885 (RodA) [QGY45095.1]; GM418_06795 [QGY43375.1]
GT121 (1): GM418_09855 [QGY43950.1]
GTnc (5): GM418_16890 [QGY45288.1]; GM418_19035 [QGY45689.1]; GM418_19050 [QGY45692.1]; GM418_00135 [QGY42117.1]; GM418_17630 [QGY45426.1]
PL8 (2): GM418_02630 [QGY42584.1]; GM418_02650 [QGY42588.1]
PL9 (1): GM418_27030 [QGY47185.1]
PL10 (1): GM418_16440 [QGY45204.1]
PL11 (2): GM418_05565 [QGY48052.1]; GM418_14930 [QGY44915.1]
PL12 (2): GM418_02670 [QGY42592.1]; GM418_02635 [QGY42585.1]
PL33 (1): GM418_02615 [QGY42581.1]
PL35 (2): GM418_02645 [QGY42587.1]; GM418_02660 [QGY42590.1]
PL38 (2): GM418_00555 [QGY42197.1]; GM418_02610 [QGY48029.1]
PL42 (1): GM418_02640 [QGY42586.1]
PLnc (1): GM418_10130 [QGY44000.1]
CE6 (1): GM418_11925 [QGY44339.1]
CE7 (1): GM418_28210 [QGY47410.1]
CE9 (1): GM418_18170 (NagA) [QGY45526.1]
CE11 (1): GM418_07730 [QGY43553.1]
CE12 (2): GM418_19255 [QGY45730.1]; GM418_09965 [QGY43970.1]
CE15 (2): GM418_24215 [QGY46652.1]; GM418_00655 [QGY42216.1]
CE19 (1): GM418_28130 [QGY47395.1]
CE20 (5): GM418_02930 [QGY42644.1]; GM418_26500 [QGY47083.1]; GM418_30395 [QGY47811.1]; GM418_03140 [QGY42682.1]; GM418_02770 [QGY42612.1]
CEnc (2): GM418_27900 [QGY47352.1]; GM418_31225 [QGY47968.1]
AA18 (1): GM418_08010 [QGY43606.1]
CBM48 (1): GM418_23460 [QGY46510.1]
CBM48+GH13 (1): GM418_29730 [QGY48250.1]
CBM50 (1): GM418_16785 [QGY45267.1]
CBM50+CBM50 (1): GM418_24635 [QGY46726.1]
CBM57 (1): GM418_25930 [QGY46975.1]
CBM67+GH78 (1): GM418_26090 [QGY47007.1]
CBM108 (2): GM418_28440 [QGY47456.1]; GM418_15345 [QGY44997.1]
CBMnc+GH78 (1): GM418_10290 [QGY44032.1]